5-phospho-alpha-D-ribose 1-diphosphate biosynthesis in Georgenia subflava

Class: Metabolic intermediate biosynthesis. Proteins placed by automatic annotation (unreviewed entries).

Sub-pathway: 5-phospho-alpha-D-ribose 1-diphosphate from D-ribose 5-phosphate (route I)
Step 1 of 1: ribose-phosphate diphosphokinase (EC 2.7.6.1). Genes: prs (GB881_05770, A0A6N7EJ22)
  D-ribose 5-phosphate + ATP = 5-phospho-alpha-D-ribose 1-diphosphate + AMP + H(+) [RHEA:15609]
